Secologanin and strictosidine biosynthesis

Organism: Arachis ipaensis
Source: Plant Reactome R-AIP-1119438; GO: terpenoid biosynthetic process (GO:0016114)

Inferred computationally, by protein orthology, from the curated rice pathway; names of forms and residue numbers follow that pathway's proteins.

Parent pathway: Secondary metabolism

Steps in order:

1. Aromatic-L-amino-acid decarboxylase
Reaction: L-Trp -> CO2 + tryptamine
Compartment: cytosol
Enzyme or catalyst: Homologues of Tryptophan decarboxylase (LOC_OS08G04560.1), aromatic-L-amino-acid decarboxylase activity (EC 4.1.1.28)
Where:
  L-Trp = L-tryptophan zwitterion
  Homologues of Tryptophan decarboxylase (LOC_OS08G04560.1) = any of Araip.23I46, Araip.EJ1UY, Araip.VYM6K
Followed by: step 2
Leads on, in another pathway, to: tryptamine+H2O+O2->ammonia+indole acetaldehyde+H2O2 (in IAA biosynthesis I); tryptamine+O2+NADPH->N-hydroxyl-tryptamine+H2O+NADP+ (in IAA biosynthesis I); tryptamine+NAD(P)H+H++O2->serotonin+NAD(P)++H2 (in Hydroxycinnamic acid serotonin amides biosynthesis)

2. Strictosidine synthase
Reaction: tryptamine + secologanin -> strictosidine + H2O
Compartment: cytosol
Enzyme or catalyst: strictosidine synthase, strictosidine synthase activity (EC 3.5.99.13)
Where:
  strictosidine = 3alpha(S)-strictosidine
  strictosidine synthase = any of Araip.JLT22, Homologues of strictosidine synthase (LOC_OS09G20700.1), Homologues of strictosidine synthase (LOC_OS10G39710.1), Araip.9BQ78, Araip.SZS88
  Homologues of strictosidine synthase (LOC_OS09G20700.1) = any of Araip.NNI43, Araip.ZSN4K
  Homologues of strictosidine synthase (LOC_OS10G39710.1) = any of Araip.D20UJ, Araip.V6CKT

Genes (10): Araip.23I46, Araip.9BQ78, Araip.D20UJ, Araip.EJ1UY, Araip.JLT22, Araip.NNI43, Araip.SZS88, Araip.V6CKT, Araip.VYM6K, Araip.ZSN4K